Organism: Marchantia polymorpha
Source: MapMan bin assignment (MapMan store resource 538)

Genes assigned to this bin (1):
- mapoly0118s0029

MapMan bin: RNA biosynthesis > RNA polymerase II-dependent transcription > transcription initiation > basal transcription factor (TFIIb)
Identifier: 15.3.3.2
Parent bin: RNA biosynthesis > RNA polymerase II-dependent transcription > transcription initiation
